Organism: Arabidopsis thaliana

Receptors in cell-cell communication lists:
PMR6 (Probable pectate lyase 13): listed by PlantPhoneDB; from STRING

Ligand: PME2
Protein name: Pectinesterase 2